One subsystem of EMBL GEMs Methylobacterium phyllostachyos BL47, a genome-scale metabolic model of Methylobacterium phyllostachyos BL47: 5 reactions and 9 genes.
The model file names no subsystems; reactions are grouped by the subsystem or pathway that their identifiers have in BiGG, VMH, KEGG or MetaCyc, so a group may be only a fragment of its pathway.

1. Lacaldehyde reductase (R-propane-1,2-diol forming), EC 1.1.1.77
   H+ + D-Lactaldehyde + Nicotinamide adenine dinucleotide - reduced ⇌ (R)-Propane-1,2-diol + Nicotinamide adenine dinucleotide  (cytosol)
   Genes: WP_091721485.1

2. Methylglyoxal synthase, EC 4.2.3.3
   Dihydroxyacetone phosphate → Methylglyoxal + Phosphate  (cytosol)
   Genes: WP_091716443.1 (can also be spontaneous)

3. Aldose reductase (methylglyoxal), EC 1.1.1.-
   H+ + Methylglyoxal + Nicotinamide adenine dinucleotide phosphate - reduced → Acetol + Nicotinamide adenine dinucleotide phosphate  (cytosol)
   Genes: WP_091712455.1 or WP_091714725.1 or WP_091718898.1 or WP_091719188.1

4. Lactoylglutathione lyase, EC 4.4.1.5
   Reduced glutathione + Methylglyoxal → (R)-S-Lactoylglutathione  (cytosol)
   Genes: WP_091719606.1

5. Hydroxyacylglutathione hydrolase, EC 3.1.2.6
   H2O + (R)-S-Lactoylglutathione → Reduced glutathione + H+ + D-Lactate  (cytosol)
   Genes: WP_091712866.1 or WP_091713932.1

Subsystem: Methylglyoxal Metabolism